Sec pathway in Desulfomarina profundi KT2

Genome GCF_019703855.1 (Thermodesulfobacteriota); 7 of 9 orthologous groups present.

- SecA, Preprotein translocase subunit SecA (COG0653): LO777_RS04260 (WP_228856324.1, 523 aa)
- SecB, Preprotein translocase subunit SecB (COG1952): LO777_RS14925 (WP_228854665.1, 155 aa)
- SecE, Preprotein translocase subunit SecE (COG0690): LO777_RS02270 (WP_228855952.1, 92 aa)
- SecG, Protein translocase subunit SecG (COG1314): LO777_RS14840 (WP_228854649.1, 135 aa)
- SecY, Preprotein translocase subunit SecY (COG0201): LO777_RS02435 (WP_228855984.1, 434 aa)
- FtsY, Signal recognition particle GTPase FtsY (COG0552): LO777_RS06190 (WP_228856663.1, 363 aa)
- YidC, Membrane protein insertase Oxa1/YidC/SpoIIIJ (COG0706): LO777_RS00515 (WP_228855645.1, 558 aa)
Not found in this genome: Srp (COG0541), Oxa1 (COG1422)
